Peptidoglycan recycling in Oryzihumus leptocrescens

Class: Cell wall biogenesis. Proteins placed by automatic annotation (unreviewed entries).

Member: anhydro-N-acetylmuramic acid kinase (EC 2.7.1.170). Genes: anmK (FB474_1236, A0A542ZHT0)
  1,6-anhydro-N-acetyl-beta-muramate + ATP + H2O = N-acetyl-D-muramate 6-phosphate + ADP + H(+) [RHEA:24952]
